L-lysine biosynthesis via DAP pathway in Methylophilales bacterium MBRS-H7

Class: Amino-acid biosynthesis. Proteins placed by automatic annotation (unreviewed entries).

Sub-pathway: (S)-tetrahydrodipicolinate from L-aspartate
Step 1 of 4: aspartate kinase (EC 2.7.2.4). Genes: VI33_05075 (A0A0H4JC50)
  L-aspartate + ATP = 4-phospho-L-aspartate + ADP [RHEA:23776]
Step 2 of 4: aspartate-semialdehyde dehydrogenase (EC 1.2.1.11). Genes: VI33_00675 (A0A0H4J0L3)
  L-aspartate 4-semialdehyde + phosphate + NADP(+) = 4-phospho-L-aspartate + NADPH + H(+) [RHEA:24284]
Step 3 of 4: 4-hydroxy-tetrahydrodipicolinate synthase (EC 4.3.3.7). Genes: dapA (VI33_04935, A0A0H4J2R6)
  L-aspartate 4-semialdehyde + pyruvate = (2S,4S)-4-hydroxy-2,3,4,5-tetrahydrodipicolinate + H2O + H(+) [RHEA:34171]
Step 4 of 4: 4-hydroxy-tetrahydrodipicolinate reductase (EC 1.17.1.8). Genes: dapB (VI33_05545, A0A0H4J277)
  (S)-2,3,4,5-tetrahydrodipicolinate + NADP(+) + H2O = (2S,4S)-4-hydroxy-2,3,4,5-tetrahydrodipicolinate + NADPH + H(+) [RHEA:35331]
  (S)-2,3,4,5-tetrahydrodipicolinate + NAD(+) + H2O = (2S,4S)-4-hydroxy-2,3,4,5-tetrahydrodipicolinate + NADH + H(+) [RHEA:35323]

Sub-pathway: LL-2,6-diaminopimelate from (S)-tetrahydrodipicolinate (succinylase route)
Step 1 of 3: 2,3,4,5-tetrahydropyridine-2,6-dicarboxylate N-succinyltransferase (EC 2.3.1.117). Genes: dapD (VI33_01360, A0A0H4JAB3)
  (S)-2,3,4,5-tetrahydrodipicolinate + succinyl-CoA + H2O = (S)-2-succinylamino-6-oxoheptanedioate + CoA [RHEA:17325]
Step 3 of 3: succinyl-diaminopimelate desuccinylase (EC 3.5.1.18). Genes: dapE (VI33_01370, A0A0H4J0X4)
  N-succinyl-(2S,6S)-2,6-diaminopimelate + H2O = (2S,6S)-2,6-diaminopimelate + succinate [RHEA:22608]

Sub-pathway: DL-2,6-diaminopimelate from LL-2,6-diaminopimelate
Step 1 of 1: diaminopimelate epimerase (EC 5.1.1.7). Genes: dapF (VI33_02905, A0A0H4J1S8)
  (2S,6S)-2,6-diaminopimelate = meso-2,6-diaminopimelate [RHEA:15393]

Sub-pathway: L-lysine from DL-2,6-diaminopimelate
Step 1 of 1: diaminopimelate decarboxylase (EC 4.1.1.20). Genes: lysA (VI33_04010, A0A0H4J2C3)
  meso-2,6-diaminopimelate + H(+) = L-lysine + CO2 [RHEA:15101]
